Methane metabolism - Acidocella sp. MX-AZ03
KEGG pathway acim00680
Organism: Acidocella sp. MX-AZ03 (Prokaryotes > Bacteria > Alphaproteobacteria > Acidocella)
Genes are placed on KEGG's reference pathway by orthology. The organism may not use every step.
Class: Metabolism > Energy metabolism

Methane is metabolized principally by methanotrophs and methanogens in the global carbon cycle. Methanotrophs consume methane as the only source of carbon, while methanogens produce methane as a metabolic byproduct. Methylotrophs, which are microorganisms that can obtain energy for growth by oxidizing one-carbon compounds, such as methanol and methane, are situated between methanotrophs and methanogens. Methanogens can obtain energy for growth by converting a limited number of substrates to methane under anaerobic conditions. Three types of methanogenic pathways are known: CO2 to methane, methanol to methane, and acetate to methane. Methanogens use 2-mercaptoethanesulfonate (CoM; coenzyme M) as the terminal methyl carrier in methanogenesis and have four enzymes for CoM biosynthesis. Coenzyme B-Coenzyme M heterodisulfide reductase (Hdr), requiring for the final reaction steps of methanogenic pathway, is divided into two types: cytoplasmic HdrABC in most methanogens and membrane-bound HdrED in Methanosarcina species. In methanotrophs and methyltrophs methane is oxidized to form formaldehyde, which is at the diverging point for further oxidation to CO2 for energy source and assimilation for biosynthesis. There are three pathways that convert formaldehyde to C2 or C3 compounds: serine pathway, ribulose monophosphate pathway, and xylulose monophosphate pathway. The first two pathways are found in prokaryotes and the third is found in yeast. As a special case of methylotrophs, various amines can be used as carbon sources in trimethylamine metabolism.

Serine biosynthesis, glycerate-3P => serine (module M00020, complete in this genome):
1) 3-Phospho-D-glycerate => 3-Phosphonooxypyruvate. 3-Phospho-D-glycerate + NAD+ <=> 3-Phosphonooxypyruvate + NADH + H+ (R01513, EC 1.1.1.95). Catalysed by D-3-phosphoglycerate dehydrogenase / 2-oxoglutarate reductase: GT370_15085.
2) 3-Phosphonooxypyruvate => O-Phospho-L-serine. O-Phospho-L-serine + 2-Oxoglutarate <=> 3-Phosphonooxypyruvate + L-Glutamate (R04173, EC 2.6.1.52). Catalysed by phosphoserine aminotransferase: GT370_02960.
3) O-Phospho-L-serine => L-Serine. O-Phospho-L-serine + H2O <=> L-Serine + Orthophosphate (R00582, EC 3.1.3.3). Catalysed by phosphoserine phosphatase: serB (GT370_16355).

Formaldehyde assimilation, serine pathway (module M00346, partly present):
1) Glycine => L-Serine. 5,10-Methylenetetrahydrofolate + Glycine + H2O <=> Tetrahydrofolate + L-Serine (R00945, EC 2.1.2.1). Catalysed by glycine hydroxymethyltransferase: GT370_03940.
2) L-Serine => Hydroxypyruvate. Reaction R00588. No gene is listed for this step.
3) Hydroxypyruvate => D-Glycerate. D-Glycerate + NAD+ <=> Hydroxypyruvate + NADH + H+ (R01388, EC 1.1.1.29). Catalysed by glycerate dehydrogenase: GT370_19785.
4) D-Glycerate => 2-Phospho-D-glycerate. D-Glycerate + ATP <=> 2-Phospho-D-glycerate + ADP (R08572, EC 2.7.1.165). Catalysed by glycerate 2-kinase: GT370_19790.
5) 2-Phospho-D-glycerate <=> Phosphoenolpyruvate. 2-Phospho-D-glycerate <=> Phosphoenolpyruvate + H2O (R00658, EC 4.2.1.11). Catalysed by enolase 1/2/3: eno (GT370_01750).
6) Phosphoenolpyruvate => Oxaloacetate. Orthophosphate + Oxaloacetate <=> H2O + Phosphoenolpyruvate + CO2 (R00345, EC 4.1.1.31). Catalysed by phosphoenolpyruvate carboxylase: ppc (GT370_16515).
7) Oxaloacetate => (S)-Malate. (S)-Malate + NAD+ <=> Oxaloacetate + NADH + H+ (R00342, EC 1.1.1.37). Catalysed by malate dehydrogenase: GT370_17395.
8) (S)-Malate => L-Malyl-CoA. Reaction R01256. No gene is listed for this step.
9) L-Malyl-CoA => Glyoxylate. Reaction R00473. No gene is listed for this step.
10) Glyoxylate => Glycine. Reaction R00588. No gene is listed for this step.

Further reactions:
  Acetate <=> Acetyl phosphate. ATP + Acetate <=> ADP + Acetyl phosphate (R00315, EC 2.7.2.1). Catalysed by acetate kinase: GT370_15585.
  Acetyl phosphate <=> Acetyl-CoA. Acetyl-CoA + Orthophosphate <=> CoA + Acetyl phosphate (R00230, EC 2.3.1.8). Catalysed by phosphate acetyltransferase: GT370_15590.
  (2R)-3-Sulfolactate => 3-Sulfopyruvate. (2R)-3-Sulfolactate + NAD+ <=> 3-Sulfopyruvate + NADH + H+ (R07136, EC 1.1.1.37). Catalysed by malate dehydrogenase: GT370_17395.
  Glycerone phosphate <=> D-Fructose 1,6-bisphosphate. D-Fructose 1,6-bisphosphate <=> Glycerone phosphate + D-Glyceraldehyde 3-phosphate (R01068, EC 4.1.2.13). Catalysed by fructose-bisphosphate aldolase, class I: GT370_02080.
  L-Serine => 5,10-Methylenetetrahydromethanopterin. L-Serine + 5,6,7,8-Tetrahydromethanopterin <=> 5,10-Methylenetetrahydromethanopterin + Glycine + H2O (R09099, EC 2.1.2.1). Catalysed by glycine hydroxymethyltransferase: GT370_03940.
  2-Phospho-D-glycerate <=> 3-Phospho-D-glycerate (R01518, EC 5.4.2.12). Catalysed by 2,3-bisphosphoglycerate-independent phosphoglycerate mutase: gpmI (GT370_06815).
  Formate => CO2. Formate + NAD+ <=> H+ + CO2 + NADH (R00519, EC 1.17.1.9). Catalysed by formate dehydrogenase major subunit: fdhF (GT370_05325); formate dehydrogenase subunit delta: GT370_05330; formate dehydrogenase subunit gamma: GT370_05315.
  S-(Hydroxymethyl)glutathione => S-Formylglutathione. S-(Hydroxymethyl)glutathione + NAD+ <=> S-Formylglutathione + NADH + H+ (R06983, EC 1.1.1.284). Catalysed by S-(hydroxymethyl)glutathione dehydrogenase / alcohol dehydrogenase: GT370_19870.
  Methylamine => N-Methyl-L-glutamate. Methylamine + L-Glutamate <=> Ammonia + N-Methyl-L-glutamate (R01586, EC 2.1.1.21). Catalysed by methylamine---glutamate N-methyltransferase subunit A: GT370_04440; methylamine---glutamate N-methyltransferase subunit B: GT370_04435; methylamine---glutamate N-methyltransferase subunit C: GT370_04430.
  N-Methyl-L-glutamate => Formaldehyde. N-Methyl-L-glutamate + Acceptor + H2O <=> L-Glutamate + Formaldehyde + Reduced acceptor (R00609, EC 1.5.99.5). Catalysed by methylglutamate dehydrogenase subunit A: GT370_07880; methylglutamate dehydrogenase subunit B: GT370_07875.

Compounds on the reference map, across all species:
CO2; Pyruvate; Acetyl-CoA; Acetate; Oxaloacetate; Glycine; Glyoxylate; Formate; L-Serine; Formaldehyde; Phosphoenolpyruvate; L-Tyrosine; D-Fructose 6-phosphate; Tetrahydrofolate; Glycerone phosphate; D-Glyceraldehyde 3-phosphate; Methanol; 5,10-Methylenetetrahydrofolate; (S)-Malate; Hydroxypyruvate; Glycerone; 3-Phospho-D-glycerate; D-Ribulose 5-phosphate; Methylamine; Acetyl phosphate; D-Xylulose 5-phosphate; CO; D-Glycerate; 2-Oxoadipate; D-Fructose 1,6-bisphosphate; Tyramine; Dimethylamine; Trimethylamine; Sulfoacetaldehyde; 2-Phospho-D-glycerate; Methanofuran; Coenzyme F420; Formylmethanofuran; O-Phospho-L-serine; S-Formylglutathione; N-Methyl-L-glutamate; Reduced coenzyme F420; Trimethylamine N-oxide; 5,6,7,8-Tetrahydromethanopterin; 5-Formyl-5,6,7,8-tetrahydromethanopterin; Methane; 3-Phosphonooxypyruvate; Coenzyme M; 2-(Methylthio)ethanesulfonate; 5,10-Methenyltetrahydromethanopterin; L-Malyl-CoA; 5,10-Methylenetetrahydromethanopterin; 5-Methyl-5,6,7,8-tetrahydromethanopterin; Coenzyme B; 5-Amino-6-(1-D-ribitylamino)uracil; Coenzyme M 7-mercaptoheptanoylthreonine-phosphate heterodisulfide; 3-Sulfopyruvate; D-arabino-Hex-3-ulose 6-phosphate; (2R)-O-Phospho-3-sulfolactate; (2R)-3-Sulfolactate; S-(Hydroxymethyl)glutathione; (R)-(Homo)2-citrate; 2-Oxopimelate; 2-Oxosuberate; 7-Oxoheptanoic acid; 7-Mercaptoheptanoic acid; 7-Mercaptoheptanoylthreonine; (-)-threo-Iso(homo)2-citrate; (R)-(Homo)3-citrate; (-)-threo-Iso(homo)3-citrate; 5-Methyl-H4SPT; Tetrahydrosarcinapterin; Coenzyme F420-3; Coenzyme F420-1; Coenzyme F420-0; 7,8-Didemethyl-8-hydroxy-5-deazariboflavin; (2S)-Lactyl-2-diphospho-5'-guanosine; (2S)-2-Phospholactate; cis-(Homo)2-aconitate; cis-(Homo)3-aconitate; gamma-Glutamyltyramine; (5-Formylfuran-3-yl)methyl phosphate; [5-(Aminomethyl)furan-3-yl]methyl phosphate; [5-(Aminomethyl)furan-3-yl]methyl diphosphate; (4-{4-[2-(gamma-L-Glutamylamino)ethyl]phenoxymethyl}furan-2-yl)methanamine; 5-Amino-5-(4-hydroxybenzyl)-6-(D-ribitylimino)-5,6-dihydrouracil; Dehydro coenzyme F420-0; Enolpyruvoyl-2-diphospho-5'-guanosine

Modules complete in this genome:
  Serine biosynthesis, glycerate-3P => serine (M00020)

Related pathways:
  Glycolysis / Gluconeogenesis; Pentose phosphate pathway; Glycine, serine and threonine metabolism; Lysine biosynthesis; Glyoxylate and dicarboxylate metabolism; Other carbon fixation pathways; Riboflavin metabolism; Folate biosynthesis; Nitrogen metabolism; Sulfur metabolism
